Molybdopterin biosynthesis in Propionibacterium australiense

Class: Cofactor biosynthesis. Proteins placed by automatic annotation (unreviewed entries).

Member: molybdopterin molybdotransferase (EC 2.10.1.1). Genes: PROPAUS_1799 (A0A383S754), PROPAUS_1916 (A0A383S7H3)
  adenylyl-molybdopterin + molybdate = Mo-molybdopterin + AMP + H(+) [RHEA:35047]
Member: GTP 3',8-cyclase (EC 4.1.99.22). Genes: moaA (PROPAUS_1926, A0A383S7I5)
  GTP + AH2 + S-adenosyl-L-methionine = (8S)-3',8-cyclo-7,8-dihydroguanosine 5'-triphosphate + 5'-deoxyadenosine + L-methionine + A + H(+) [RHEA:49576]
Other members. Genes: PROPAUS_1913 (A0A383S7Q1), PROPAUS_1915 (A0A383S9B1)
